One subsystem of EMBL GEMs Leptospira wolffii serovar Khorat str Khorat H2, a genome-scale metabolic model of Leptospira wolffii serovar Khorat str Khorat H2: 16 reactions and 20 genes.
The model file names no subsystems; reactions are grouped by the subsystem or pathway that their identifiers have in BiGG, VMH, KEGG or MetaCyc, so a group may be only a fragment of its pathway.

reaction | equation | compartment | EC | gene rule | PMID
Alcohol dehydrogenase (ethanol, NADP) | Ethanol + Nicotinamide adenine dinucleotide phosphate ⇌ Acetaldehyde + H+ + Nicotinamide adenine dinucleotide phosphate - reduced | cytosol | 1.1.1.1, 1.1.1.184, 1.1.1.2 | WP_016543784.1 | -
Enolase | D-Glycerate 2-phosphate ⇌ H2O + Phosphoenolpyruvate | cytosol | 4.2.1.11 | WP_016544644.1 | -
Pyruvate kinase | ADP + H+ + Phosphoenolpyruvate → ATP + Pyruvate | cytosol | 2.7.1.40 | WP_016543431.1 or WP_016545515.1 | -
Pyruvate dehydrogenase | Coenzyme A + Nicotinamide adenine dinucleotide + Pyruvate → Acetyl-CoA + CO2 + Nicotinamide adenine dinucleotide - reduced | cytosol | 2.3.1.12 | WP_016544345.1 and WP_016544889.1 and WP_016545023.1 and WP_016547077.1 | -
Pyruvate-ferredoxin oxidoreductase | Coenzyme A + Pyruvate + 2 Oxidized ferredoxin → Acetyl-CoA + CO2 + H+ + 2 Reduced ferredoxin | cytosol | 1.2.7.1, 1.2.7.11 | - | -
Fructose-bisphosphate aldolase | D-Fructose 1,6-bisphosphate ⇌ Dihydroxyacetone phosphate + Glyceraldehyde 3-phosphate | cytosol | 4.1.2.13 | WP_016544947.1 | -
Triose-phosphate isomerase | Dihydroxyacetone phosphate ⇌ Glyceraldehyde 3-phosphate | cytosol | 5.3.1.1 | WP_016543611.1 or WP_016543684.1 | -
Glyceraldehyde-3-phosphate dehydrogenase | Glyceraldehyde 3-phosphate + Nicotinamide adenine dinucleotide + Phosphate ⇌ 3-Phospho-D-glyceroyl phosphate + H+ + Nicotinamide adenine dinucleotide - reduced | cytosol | 1.2.1.59 | WP_016543728.1 | -
Phosphoglycerate kinase | 3-Phospho-D-glycerate + ATP ⇌ 3-Phospho-D-glyceroyl phosphate + ADP | cytosol | 2.7.2.3 | WP_016543611.1 | -
Fructose-bisphosphatase | D-Fructose 1,6-bisphosphate + H2O → D-Fructose 6-phosphate + Phosphate | cytosol | 3.1.3.11 | WP_016546548.1 or WP_040508275.1 | -
Glucose-6-phosphate isomerase | D-Glucose 6-phosphate ⇌ D-Fructose 6-phosphate | cytosol | 5.3.1.9 | WP_016547453.1 | -
Glycine-cleavage complex | Nicotinamide adenine dinucleotide + Dihydrolipolprotein → H+ + Nicotinamide adenine dinucleotide - reduced + Lipoylprotein | cytosol | 1.8.1.4 | WP_016547077.1 | -
PEPCK re | GTP + Oxaloacetate → CO2 + GDP + Phosphoenolpyruvate | cytosol | 4.1.1.32 | WP_016546860.1 | -
Phosphoglycerate mutase | D-Glycerate 2-phosphate ⇌ 3-Phospho-D-glycerate | cytosol | 5.4.2.12 | WP_016545312.1 or WP_016546137.1 | -
Glucose-6-phosphate phosphatase | D-Glucose 6-phosphate + H2O → D-Glucose + Phosphate | cytosol | 3.1.3.9 | WP_016545625.1 | -
Hexokinase (D-glucose:ATP) | ATP + D-Glucose → ADP + D-Glucose 6-phosphate + H+ | cytosol | 2.7.1.2 | WP_016543927.1 | -

Genes: WP_016543784.1, WP_016544644.1, WP_016544947.1, WP_016546548.1, WP_040508275.1, WP_016545625.1, WP_016543728.1, WP_016547077.1, WP_016543927.1, WP_016544345.1, WP_016544889.1, WP_016545023.1, WP_016546860.1, WP_016547453.1, WP_016543611.1, WP_016545312.1, WP_016546137.1, WP_016543431.1, WP_016545515.1, WP_016543684.1

Subsystem: Glycolysis / Gluconeogenesis